Protein homeostasis > autophagy > nucleation complexes
Brassica napus, MapMan bin assignment (PLAZA 5.0)

Identifier: 19.3.2
Parent bin: Protein homeostasis > autophagy
Child terms with annotated genes: Protein homeostasis > autophagy > nucleation complexes > phosphatidylinositol 3-kinase component VPS34/PI3K (6); Protein homeostasis > autophagy > nucleation complexes > regulatory component VPS30/ATG6 (4); Protein homeostasis > autophagy > nucleation complexes > auxiliary ATG6-stability component TRAF1 (9); Protein homeostasis > autophagy > nucleation complexes > regulatory kinase component VPS15 (6); Protein homeostasis > autophagy > nucleation complexes > complex-I component ATG14 (4); Protein homeostasis > autophagy > nucleation complexes > complex-II component VPS38/UVRAG (4)

Protein homeostasis > autophagy > nucleation complexes > phosphatidylinositol 3-kinase component VPS34/PI3K (6):
A09p17490, C04p25930, C04p25940, C05p51030, C05p51050, C09p21800

Protein homeostasis > autophagy > nucleation complexes > regulatory component VPS30/ATG6 (4):
- C06p27850
- C06p27700
- A07p25690
- C06p27860

Protein homeostasis > autophagy > nucleation complexes > auxiliary ATG6-stability component TRAF1 (9):
- A06p47810
- A08p37000
- C07p26200
- C05p38390
- A09p67930
- A10p02700
- C05p02490
- C08p01010
- C08p52350

Protein homeostasis > autophagy > nucleation complexes > regulatory kinase component VPS15 (6):
A01p08650 A01p08660 A06p04880 A09p40550 C01p10120 C07p57020

Protein homeostasis > autophagy > nucleation complexes > complex-I component ATG14 (4):
A07p43160, A09p30170, C06p51850, C09p38040

Protein homeostasis > autophagy > nucleation complexes > complex-II component VPS38/UVRAG (4):
A03p18310 A04p25280 C03p21360 C04p62340
